One subsystem of Gut microbiome atlas model msp_0281, a genome-scale metabolic model of Catenibacterium sp. CAG:290 (metagenomic species pangenome msp_0281): 4 reactions.
The model file names no subsystems; reactions are grouped by the subsystem or pathway that their identifiers have in BiGG, VMH, KEGG or MetaCyc, so a group may be only a fragment of its pathway.

- H2O + 3-phosphoadenylylsulfate → Phosphate + H+ + APS in the cytosol. 3'-Phospho-5'-adenylyl sulfate 3'(2')-phosphohydrolase (EC 3.1.3.7), no gene assigned.
- H2O + O2 + S → H+ + Sulfite in the cytosol. Sulfur:oxygen oxidoreductase (EC 1.13.11.18), no gene assigned.
- H2O + O2 + Sulfite → H2O2 + Sulfate + H+ in the cytosol. Sulfite:oxygen oxidoreductase (EC 1.8.3.1), no gene assigned.
- H2O + Homocysteine → NH3 + 2-Oxobutyrate + H2S in the cytosol. L-Homocysteine hydrogen-sulfide-lyase (deaminating) (EC 4.4.1.2), no gene assigned.

Subsystem: Sulfur metabolism